One subsystem of Gut microbiome atlas model msp_0735, a genome-scale metabolic model of Monoglobus pectinilyticus (metagenomic species pangenome msp_0735): 3 reactions.
The model file names no subsystems; reactions are grouped by the subsystem or pathway that their identifiers have in BiGG, VMH, KEGG or MetaCyc, so a group may be only a fragment of its pathway.

- H2O + Inositol 1-phosphate → Phosphate + H+ + L-Inositol in the cytosol. myo-Inositol 1-phosphate phosphahydrolase (EC 3.1.3.25), no gene assigned.
- H2O + Inositol 4-phosphate → Phosphate + H+ + L-Inositol in the cytosol. myo-Inositol 4-phosphate phosphahydrolase (EC 3.1.3.25), no gene assigned.
- 2-Inosose → H2O + DKDI in the cytosol. 2,4,6/3,5-Pentahydroxycyclohexanone hydro-lyase (EC 4.2.1.44), no gene assigned.

Subsystem: Inositol phosphate metabolism